Organism: Saccharibacillus brassicae ATSA2, genome GCF_006542275.1 (Bacilli); 12 of 16 orthologous groups of one pathway present.

- RsmA, 16S rRNA A1518 and A1519 N6-dimethyltransferase RsmA/KsgA/DIM1 (COG0030; EC 2.1.1.182): FFV09_RS10765 (WP_141447833.1, 294 aa)
  adenosine(1518)/adenosine(1519) in 16S rRNA + 4 S-adenosyl-L-methionine = N(6)-dimethyladenosine(1518)/N(6)-dimethyladenosine(1519) in 16S rRNA + 4 S-adenosyl-L-homocysteine + 4 H(+)
- RsmB, 16S rRNA C967 or C1407 C5-methylase, RsmB/RsmF family (COG0144; EC 2.1.1.176): FFV09_RS18705 (WP_141449233.1, 555 aa)
  cytidine(967) in 16S rRNA + S-adenosyl-L-methionine = 5-methylcytidine(967) in 16S rRNA + S-adenosyl-L-homocysteine + H(+)
- RsmC, 16S rRNA G1207 or 23S rRNA G1835 methylase RsmC/RlmG (COG2813; EC 2.1.1.172;EC 2.1.1.174): FFV09_RS07745 (WP_170314961.1, 199 aa)
  guanosine(1207) in 16S rRNA + S-adenosyl-L-methionine = N(2)-methylguanosine(1207) in 16S rRNA + S-adenosyl-L-homocysteine + H(+); guanosine(1835) in 23S rRNA + S-adenosyl-L-methionine = N(2)-methylguanosine(1835) in 23S rRNA + S-adenosyl-L-homocysteine + H(+)
- RsmD, 16S rRNA G966 N2-methylase RsmD (COG0742; EC 2.1.1.171): FFV09_RS19330 (WP_141449351.1, 199 aa)
  guanosine(966) in 16S rRNA + S-adenosyl-L-methionine = N(2)-methylguanosine(966) in 16S rRNA + S-adenosyl-L-homocysteine + H(+)
- RsmE, 16S rRNA U1498 N3-methylase RsmE (COG1385; EC 2.1.1.193): FFV09_RS03065 (WP_141446321.1, 253 aa)
  uridine(1498) in 16S rRNA + S-adenosyl-L-methionine = N(3)-methyluridine(1498) in 16S rRNA + S-adenosyl-L-homocysteine + H(+)
- RsmG, 16S rRNA G527 N7-methylase RsmG (COG0357; EC 2.1.1.170): FFV09_RS10595 (WP_141447805.1, 240 aa)
  guanosine(527) in 16S rRNA + S-adenosyl-L-methionine = N(7)-methylguanosine(527) in 16S rRNA + S-adenosyl-L-homocysteine
- RmsH, 16S rRNA C1402 N4-methylase RsmH (COG0275; EC 2.1.1.199): FFV09_RS02815 (WP_141446275.1, 318 aa)
  cytidine(1402) in 16S rRNA + S-adenosyl-L-methionine = N(4)-methylcytidine(1402) in 16S rRNA + S-adenosyl-L-homocysteine + H(+)
- RsmI, 16S rRNA C1402 (ribose-2'-O) methylase RsmI (COG0313; EC 2.1.1.198): FFV09_RS10735 (WP_141447827.1, 293 aa)
  cytidine(1402) in 16S rRNA + S-adenosyl-L-methionine = 2'-O-methylcytidine(1402) in 16S rRNA + S-adenosyl-L-homocysteine + H(+)
- RimM, 16S rRNA maturation factor RimM (COG0806): FFV09_RS19435 (WP_141449368.1, 177 aa)
- RsuA, 16S rRNA U516 or 23S rRNA U2605 pseudouridylate synthase RsuA (COG1187; EC 5.4.99.19): FFV09_RS00865 (WP_141445920.1, 249 aa), FFV09_RS09325 (WP_141447581.1, 252 aa), FFV09_RS14995 (WP_141448578.1, 230 aa), FFV09_RS18710 (WP_141449234.1, 253 aa)
  uridine(516) in 16S rRNA = pseudouridine(516) in 16S rRNA
- Nop10, rRNA maturation protein Nop10 (COG2260): FFV09_RS12520 (WP_141448138.1, 311 aa)
- YbeY, 16S rRNA maturation RNase YbeY (COG0319): FFV09_RS02985 (WP_141446306.1, 166 aa)
Not found in this genome: IMP4 (COG2136), Tsr3 (COG2042), GAR1 (COG3277), RlmE (COG0293)

Pathway or system: 16S rRNA modification.
